Organism: Aspergillus aculeatus ATCC 16872. Proteins placed by automatic annotation (unreviewed entries).

Member: sulfate adenylyltransferase (EC 2.7.7.4); adenylyl-sulfate kinase (EC 2.7.1.25). Genes: MET3 (ASPACDRAFT_77612, A0A1L9WWZ4)
  sulfate + ATP + H(+) = adenosine 5'-phosphosulfate + diphosphate [RHEA:18133]
  adenosine 5'-phosphosulfate + ATP = 3'-phosphoadenylyl sulfate + ADP + H(+) [RHEA:24152]

Pathway: sulfate assimilation (sulfur metabolism) in Aspergillus aculeatus ATCC 16872.
